A KEGG organism pathway
Organism: Achromobacter sp. B7 (Prokaryotes > Bacteria > Betaproteobacteria > Achromobacter)
Projected from a reference pathway through KEGG orthologs, so not all of it need apply to this organism.

Reactions:
* O-1-Alk-1-enyl-2-acyl-sn-glycero-3-phosphoethanolamine => 1-Alkenyl-2-acylglycerol. O-1-Alk-1-enyl-2-acyl-sn-glycero-3-phosphoethanolamine + H2O <=> 1-Alkenyl-2-acylglycerol + Ethanolamine phosphate (R07381, EC 3.1.4.3). Catalysed by phospholipase C: DVB37_05795, DVB37_08110, DVB37_10080, DVB37_23860.
* Acylglycerone phosphate => O-Alkylglycerone phosphate. Acylglycerone phosphate + Long-chain alcohol <=> O-Alkylglycerone phosphate + Long-chain acid anion (R04311, EC 2.5.1.26). Catalysed by alkyldihydroxyacetonephosphate synthase: DVB37_16165.

Name of this pathway: Ether lipid metabolism - Achromobacter sp. B7
KEGG pathway achb00565
Class: Metabolism > Lipid metabolism
